Organism: Micrococcus endophyticus. Proteins placed by automatic annotation (unreviewed entries).

Sub-pathway: L-histidine from 5-phospho-alpha-D-ribose 1-diphosphate
Step 1 of 9: ATP phosphoribosyltransferase (EC 2.4.2.17). Genes: hisG (HDA33_000794, A0A7W9JHX5)
  1-(5-phospho-beta-D-ribosyl)-ATP + diphosphate = 5-phospho-alpha-D-ribose 1-diphosphate + ATP [RHEA:18473]
Step 2 of 9: phosphoribosyl-ATP diphosphatase (EC 3.6.1.31). Genes: hisE (HDA33_000795, A0A4Y8ZIW3)
  1-(5-phospho-beta-D-ribosyl)-ATP + H2O = 1-(5-phospho-beta-D-ribosyl)-5'-AMP + diphosphate + H(+) [RHEA:22828]
Step 3 of 9: phosphoribosyl-AMP cyclohydrolase (EC 3.5.4.19); phosphoribosyl-ATP diphosphatase (EC 3.6.1.31). Genes: hisI (HDA33_000791, A0A7W9JI08)
  1-(5-phospho-beta-D-ribosyl)-5'-AMP + H2O = 1-(5-phospho-beta-D-ribosyl)-5-[(5-phospho-beta-D-ribosylamino)methylideneamino]imidazole-4-carboxamide [RHEA:20049]
  1-(5-phospho-beta-D-ribosyl)-ATP + H2O = 1-(5-phospho-beta-D-ribosyl)-5'-AMP + diphosphate + H(+) [RHEA:22828]
Step 4 of 9: 1-(5-phosphoribosyl)-5-[(5-phosphoribosylamino)methylideneamino]imidazole-4-carboxamide isomerase (EC 5.3.1.16). Genes: hisA (HDA33_001120, A0A7W9JIK7)
  1-(5-phospho-beta-D-ribosyl)-5-[(5-phospho-beta-D-ribosylamino)methylideneamino]imidazole-4-carboxamide = 5-[(5-phospho-1-deoxy-D-ribulos-1-ylimino)methylamino]-1-(5-phospho-beta-D-ribosyl)imidazole-4-carboxamide [RHEA:15469]
Step 5 of 9: imidazole glycerol-phosphate synthase (EC 4.3.2.10). Genes: hisF (HDA33_000793, A0A7W9JIH4)
  5-[(5-phospho-1-deoxy-D-ribulos-1-ylimino)methylamino]-1-(5-phospho-beta-D-ribosyl)imidazole-4-carboxamide + L-glutamine = D-erythro-1-(imidazol-4-yl)glycerol 3-phosphate + 5-amino-1-(5-phospho-beta-D-ribosyl)imidazole-4-carboxamide + L-glutamate + H(+) [RHEA:24793]
Step 5 of 9: imidazole glycerol-phosphate synthase (EC 4.3.2.10); glutaminase (EC 3.5.1.2). Genes: hisH (HDA33_001122, A0A7W9JIZ2)
  5-[(5-phospho-1-deoxy-D-ribulos-1-ylimino)methylamino]-1-(5-phospho-beta-D-ribosyl)imidazole-4-carboxamide + L-glutamine = D-erythro-1-(imidazol-4-yl)glycerol 3-phosphate + 5-amino-1-(5-phospho-beta-D-ribosyl)imidazole-4-carboxamide + L-glutamate + H(+) [RHEA:24793]
  L-glutamine + H2O = L-glutamate + NH4(+) [RHEA:15889]
Step 6 of 9: imidazoleglycerol-phosphate dehydratase (EC 4.2.1.19). Genes: hisB (HDA33_001123, A0A4Y8ZAY0)
  D-erythro-1-(imidazol-4-yl)glycerol 3-phosphate = 3-(imidazol-4-yl)-2-oxopropyl phosphate + H2O [RHEA:11040]
Step 7 of 9: histidinol-phosphate transaminase (EC 2.6.1.9). Genes: hisC (HDA33_001124, A0A7W9JIK1)
  L-histidinol phosphate + 2-oxoglutarate = 3-(imidazol-4-yl)-2-oxopropyl phosphate + L-glutamate [RHEA:23744]
Step 8 of 9: histidinol-phosphatase (EC 3.1.3.15). Genes: HDA33_001085 (A0A7W9N0V7)
  L-histidinol phosphate + H2O = L-histidinol + phosphate [RHEA:14465]
Step 9 of 9: histidinol dehydrogenase (EC 1.1.1.23). Genes: hisD (HDA33_002422, A0A7W9JKZ7)
  L-histidinol + 2 NAD(+) + H2O = L-histidine + 2 NADH + 3 H(+) [RHEA:20641]

Pathway: L-histidine biosynthesis (amino-acid biosynthesis) in Micrococcus endophyticus.
